Drain reactions (Cofactors) in Aspergillus oryzae
Subsystem of panAsp_v2 (panAsp-GEM), a genome-scale metabolic model of Aspergillus oryzae. It holds 6 reactions.

Boundary reactions, cytoplasm, leaves the system: ATP; NADH; NADPH.

Boundary reactions, mitochondrion, leaves the system: ATP; NADH; NADPH.